UMP biosynthesis via de novo pathway in Pseudogymnoascus destructans 20631-21

Class: Pyrimidine metabolism. Proteins placed by automatic annotation (unreviewed entries).

Sub-pathway: (S)-dihydroorotate from bicarbonate
Step 2 of 3: aspartate carbamoyltransferase (EC 2.1.3.2); carbamoyl-phosphate synthase (glutamine-hydrolyzing) (EC 6.3.5.5); carbamoyl-phosphate synthase (ammonia) (EC 6.3.4.16); glutaminase (EC 3.5.1.2). Genes: GMDG_05165 (L8FQL9)
  carbamoyl phosphate + L-aspartate = N-carbamoyl-L-aspartate + phosphate + H(+) [RHEA:20013]
  hydrogencarbonate + L-glutamine + 2 ATP + H2O = carbamoyl phosphate + L-glutamate + 2 ADP + phosphate + 2 H(+) [RHEA:18633]
  hydrogencarbonate + NH4(+) + 2 ATP = carbamoyl phosphate + 2 ADP + phosphate + 2 H(+) [RHEA:18029]
  L-glutamine + H2O = L-glutamate + NH4(+) [RHEA:15889]

Sub-pathway: UMP from orotate
Step 1 of 2: orotate phosphoribosyltransferase (EC 2.4.2.10). Genes: GMDG_04318 (L8G9B4)
  orotidine 5'-phosphate + diphosphate = orotate + 5-phospho-alpha-D-ribose 1-diphosphate [RHEA:10380]

Not placed at a step:
Other members. Genes: GMDG_00071 (L8FLD5), GMDG_03114 (L8G643)
